Organism: Oryza rufipogon
Source: PlantRegMap (part 1 of 2)
Method: promoter scan with the factor's binding motif, no further support

Genes with the motif in their promoter (3277):
EPlORUG00000000006, EPlORUG00000000048, EPlORUG00000000071, EPlORUG00000000091, EPlORUG00000000154, EPlORUG00000000167, EPlORUG00000000302, EPlORUG00000000342, EPlORUG00000000343, EPlORUG00000000344, EPlORUG00000000345, EPlORUG00000000348, EPlORUG00000000349, EPlORUG00000000353, EPlORUG00000000354, EPlORUG00000000356, EPlORUG00000000357, EPlORUG00000000359, EPlORUG00000000360, EPlORUG00000000361, EPlORUG00000000362, EPlORUG00000000364, EPlORUG00000000365, EPlORUG00000000366, EPlORUG00000000367,
EPlORUG00000000370, EPlORUG00000000373, EPlORUG00000000379, EPlORUG00000000380, EPlORUG00000000381, EPlORUG00000000386, EPlORUG00000000387, EPlORUG00000000388, EPlORUG00000000390, EPlORUG00000000392, EPlORUG00000000394, EPlORUG00000000395, EPlORUG00000000398, EPlORUG00000000420, EPlORUG00000000445, EPlORUG00000000455, EPlORUG00000000539, EPlORUG00000000556, EPlORUG00000000739, EPlORUG00000000825, EPlORUG00000000832, EPlORUG00000000992, EPlORUG00000001037, EPlORUG00000001109, EPlORUG00000001338,
EPlORUG00000001355, EPlORUG00000001530, EPlORUG00000001535, EPlORUG00000001637, EPlORUG00000001645, EPlORUG00000001762, EPlORUG00000001910, EPlORUG00000002335, EPlORUG00000002337, EPlORUG00000002346, EPlORUG00000002685, EPlORUG00000002726, EPlORUG00000002731, EPlORUG00000002849, EPlORUG00000002935, EPlORUG00000002946, EPlORUG00000003102, EPlORUG00000003110, EPlORUG00000003116, EPlORUG00000003162, EPlORUG00000003213, ORUFI01G00030, ORUFI01G00110, ORUFI01G00240, ORUFI01G00340,
ORUFI01G00620, ORUFI01G00640, ORUFI01G01070, ORUFI01G01220, ORUFI01G01230, ORUFI01G01250, ORUFI01G01260, ORUFI01G01370, ORUFI01G01450, ORUFI01G01780, ORUFI01G01790, ORUFI01G01840, ORUFI01G01850, ORUFI01G02040, ORUFI01G02080, ORUFI01G02130, ORUFI01G02190, ORUFI01G02210, ORUFI01G02260, ORUFI01G02300, ORUFI01G02350, ORUFI01G02540, ORUFI01G02560, ORUFI01G02830, ORUFI01G02860,
ORUFI01G03050, ORUFI01G03130, ORUFI01G03150, ORUFI01G03160, ORUFI01G03220, ORUFI01G03320, ORUFI01G03330, ORUFI01G03360, ORUFI01G03470, ORUFI01G03850, ORUFI01G03860, ORUFI01G04030, ORUFI01G04180, ORUFI01G04880, ORUFI01G04920, ORUFI01G04990, ORUFI01G05000, ORUFI01G05160, ORUFI01G05430, ORUFI01G05530, ORUFI01G05540, ORUFI01G05580, ORUFI01G05620, ORUFI01G05630, ORUFI01G05720,
ORUFI01G05890, ORUFI01G06000, ORUFI01G06080, ORUFI01G06260, ORUFI01G06280, ORUFI01G06390, ORUFI01G06400, ORUFI01G06440, ORUFI01G06470, ORUFI01G06490, ORUFI01G06580, ORUFI01G06590, ORUFI01G06730, ORUFI01G06830, ORUFI01G06860, ORUFI01G06870, ORUFI01G06900, ORUFI01G07110, ORUFI01G07130, ORUFI01G07200, ORUFI01G07370, ORUFI01G07410, ORUFI01G07570, ORUFI01G07700, ORUFI01G07920,
ORUFI01G07950, ORUFI01G08070, ORUFI01G08950, ORUFI01G09050, ORUFI01G09140, ORUFI01G09380, ORUFI01G09440, ORUFI01G09730, ORUFI01G09850, ORUFI01G10030, ORUFI01G10280, ORUFI01G10330, ORUFI01G10390, ORUFI01G10400, ORUFI01G10490, ORUFI01G10800, ORUFI01G10840, ORUFI01G10880, ORUFI01G10890, ORUFI01G10950, ORUFI01G10960, ORUFI01G11090, ORUFI01G11290, ORUFI01G11360, ORUFI01G11390,
ORUFI01G11460, ORUFI01G11510, ORUFI01G11520, ORUFI01G11770, ORUFI01G11850, ORUFI01G11940, ORUFI01G11970, ORUFI01G11990, ORUFI01G12020, ORUFI01G12040, ORUFI01G12060, ORUFI01G12170, ORUFI01G12230, ORUFI01G12330, ORUFI01G12510, ORUFI01G12690, ORUFI01G12710, ORUFI01G12740, ORUFI01G12830, ORUFI01G13180, ORUFI01G13480, ORUFI01G13540, ORUFI01G13660, ORUFI01G13670, ORUFI01G13680,
ORUFI01G13780, ORUFI01G13790, ORUFI01G13800, ORUFI01G14030, ORUFI01G14100, ORUFI01G14120, ORUFI01G14140, ORUFI01G14400, ORUFI01G14550, ORUFI01G14740, ORUFI01G14890, ORUFI01G15000, ORUFI01G15010, ORUFI01G15350, ORUFI01G15390, ORUFI01G15400, ORUFI01G15420, ORUFI01G15470, ORUFI01G15510, ORUFI01G15550, ORUFI01G15560, ORUFI01G16090, ORUFI01G16480, ORUFI01G16560, ORUFI01G17100,
ORUFI01G17210, ORUFI01G17250, ORUFI01G17270, ORUFI01G17360, ORUFI01G17660, ORUFI01G17740, ORUFI01G17820, ORUFI01G17870, ORUFI01G17880, ORUFI01G18030, ORUFI01G18180, ORUFI01G18210, ORUFI01G19000, ORUFI01G19010, ORUFI01G19110, ORUFI01G19200, ORUFI01G19220, ORUFI01G19440, ORUFI01G19610, ORUFI01G19640, ORUFI01G20090, ORUFI01G20130, ORUFI01G20240, ORUFI01G20280, ORUFI01G20400,
ORUFI01G20410, ORUFI01G20480, ORUFI01G20490, ORUFI01G20600, ORUFI01G20640, ORUFI01G20730, ORUFI01G20850, ORUFI01G20910, ORUFI01G21040, ORUFI01G21060, ORUFI01G21200, ORUFI01G21300, ORUFI01G21310, ORUFI01G21330, ORUFI01G21390, ORUFI01G21430, ORUFI01G21620, ORUFI01G21810, ORUFI01G22030, ORUFI01G22070, ORUFI01G22120, ORUFI01G22170, ORUFI01G22180, ORUFI01G22300, ORUFI01G22310,
ORUFI01G22320, ORUFI01G22610, ORUFI01G22620, ORUFI01G22630, ORUFI01G22700, ORUFI01G23060, ORUFI01G23210, ORUFI01G23780, ORUFI01G24050, ORUFI01G24350, ORUFI01G24420, ORUFI01G24470, ORUFI01G24540, ORUFI01G24580, ORUFI01G24600, ORUFI01G24690, ORUFI01G24820, ORUFI01G24960, ORUFI01G24980, ORUFI01G25160, ORUFI01G25280, ORUFI01G25290, ORUFI01G25380, ORUFI01G25520, ORUFI01G25620,
ORUFI01G25680, ORUFI01G25740, ORUFI01G25790, ORUFI01G26060, ORUFI01G26120, ORUFI01G26220, ORUFI01G26850, ORUFI01G27070, ORUFI01G27100, ORUFI01G27200, ORUFI01G27290, ORUFI01G27720, ORUFI01G27900, ORUFI01G28510, ORUFI01G28670, ORUFI01G28740, ORUFI01G28790, ORUFI01G28930, ORUFI01G29020, ORUFI01G29030, ORUFI01G29260, ORUFI01G29440, ORUFI01G29840, ORUFI01G29870, ORUFI01G29890,
ORUFI01G29970, ORUFI01G30150, ORUFI01G30400, ORUFI01G30490, ORUFI01G30500, ORUFI01G30720, ORUFI01G30800, ORUFI01G30980, ORUFI01G31220, ORUFI01G31340, ORUFI01G31540, ORUFI01G31690, ORUFI01G32060, ORUFI01G32330, ORUFI01G32350, ORUFI01G32440, ORUFI01G32650, ORUFI01G32690, ORUFI01G33010, ORUFI01G33080, ORUFI01G33140, ORUFI01G33190, ORUFI01G33250, ORUFI01G33260, ORUFI01G33550,
ORUFI01G33600, ORUFI01G33820, ORUFI01G34030, ORUFI01G34370, ORUFI01G34380, ORUFI01G34480, ORUFI01G34560, ORUFI01G34620, ORUFI01G35180, ORUFI01G35310, ORUFI01G35430, ORUFI01G35460, ORUFI01G35470, ORUFI01G35480, ORUFI01G35630, ORUFI01G36090, ORUFI01G36280, ORUFI01G36400, ORUFI01G36460, ORUFI01G36970, ORUFI01G36980, ORUFI01G37230, ORUFI01G37560, ORUFI01G37630, ORUFI01G37850,
ORUFI01G38160, ORUFI01G38230, ORUFI01G38330, ORUFI01G38340, ORUFI01G38470, ORUFI01G38540, ORUFI01G38550, ORUFI01G38900, ORUFI01G38920, ORUFI01G38930, ORUFI01G38950, ORUFI01G39220, ORUFI01G39450, ORUFI01G39600, ORUFI01G39780, ORUFI01G40050, ORUFI01G40140, ORUFI01G40290, ORUFI01G40370, ORUFI01G40440, ORUFI01G40980, ORUFI01G40990, ORUFI01G41240, ORUFI01G41280, ORUFI01G41730,
ORUFI01G41750, ORUFI01G41850, ORUFI01G41950, ORUFI01G42010, ORUFI01G42070, ORUFI01G42080, ORUFI01G42090, ORUFI01G42100, ORUFI01G42320, ORUFI01G42760, ORUFI01G42810, ORUFI01G42820, ORUFI01G42870, ORUFI01G42920, ORUFI01G42950, ORUFI01G43020, ORUFI01G43130, ORUFI01G43150, ORUFI01G43500, ORUFI01G43640, ORUFI01G43650, ORUFI01G43770, ORUFI01G43790, ORUFI01G43910, ORUFI01G43980,
ORUFI01G44040, ORUFI01G44090, ORUFI01G44100, ORUFI01G44320, ORUFI01G44470, ORUFI01G44490, ORUFI01G44560, ORUFI01G44720, ORUFI01G44750, ORUFI01G44790, ORUFI01G44860, ORUFI01G44880, ORUFI01G45180, ORUFI01G45250, ORUFI01G45270, ORUFI01G45280, ORUFI01G45310, ORUFI01G45340, ORUFI01G45600, ORUFI01G45650, ORUFI01G45660, ORUFI01G45680, ORUFI01G45980, ORUFI01G46280, ORUFI01G46400,
ORUFI01G46460, ORUFI01G46560, ORUFI01G46590, ORUFI01G46910, ORUFI01G46940, ORUFI01G46970, ORUFI01G47180, ORUFI01G47230, ORUFI01G47390, ORUFI01G47490, ORUFI01G47530, ORUFI01G47620, ORUFI01G48020, ORUFI01G48120, ORUFI01G48150, ORUFI01G48160, ORUFI01G48370, ORUFI01G48410, ORUFI01G48470, ORUFI01G48480, ORUFI01G48550, ORUFI01G48590, ORUFI01G48600, ORUFI01G48620, ORUFI01G48770,
ORUFI01G49000, ORUFI01G49020, ORUFI01G49180, ORUFI01G49300, ORUFI01G49340, ORUFI01G49410, ORUFI02G00020, ORUFI02G00080, ORUFI02G00130, ORUFI02G00250, ORUFI02G00310, ORUFI02G00370, ORUFI02G00490, ORUFI02G00570, ORUFI02G00690, ORUFI02G00730, ORUFI02G00780, ORUFI02G00910, ORUFI02G01150, ORUFI02G01240, ORUFI02G01290, ORUFI02G01440, ORUFI02G01500, ORUFI02G01570, ORUFI02G01640,
ORUFI02G01660, ORUFI02G01790, ORUFI02G01940, ORUFI02G01980, ORUFI02G02260, ORUFI02G02630, ORUFI02G02680, ORUFI02G02810, ORUFI02G02820, ORUFI02G02840, ORUFI02G02990, ORUFI02G03010, ORUFI02G03050, ORUFI02G03140, ORUFI02G03210, ORUFI02G03240, ORUFI02G03270, ORUFI02G03470, ORUFI02G03650, ORUFI02G03690, ORUFI02G03740, ORUFI02G03790, ORUFI02G03870, ORUFI02G03990, ORUFI02G04180,
ORUFI02G04560, ORUFI02G04570, ORUFI02G04620, ORUFI02G05000, ORUFI02G05320, ORUFI02G05330, ORUFI02G05390, ORUFI02G05660, ORUFI02G05680, ORUFI02G05840, ORUFI02G05910, ORUFI02G05980, ORUFI02G05990, ORUFI02G06130, ORUFI02G06390, ORUFI02G06420, ORUFI02G06480, ORUFI02G06740, ORUFI02G06760, ORUFI02G07100, ORUFI02G07260, ORUFI02G07350, ORUFI02G07500, ORUFI02G07590, ORUFI02G07610,
ORUFI02G07870, ORUFI02G07880, ORUFI02G08180, ORUFI02G08210, ORUFI02G08330, ORUFI02G08490, ORUFI02G08790, ORUFI02G08860, ORUFI02G08990, ORUFI02G09000, ORUFI02G09100, ORUFI02G09110, ORUFI02G09140, ORUFI02G09400, ORUFI02G09910, ORUFI02G10080, ORUFI02G10160, ORUFI02G10200, ORUFI02G10290, ORUFI02G10430, ORUFI02G10490, ORUFI02G10500, ORUFI02G10700, ORUFI02G10710, ORUFI02G10760,
ORUFI02G10770, ORUFI02G11010, ORUFI02G11570, ORUFI02G11580, ORUFI02G11940, ORUFI02G11970, ORUFI02G12280, ORUFI02G12320, ORUFI02G12530, ORUFI02G12710, ORUFI02G13070, ORUFI02G13100, ORUFI02G13240, ORUFI02G13290, ORUFI02G13360, ORUFI02G13480, ORUFI02G13590, ORUFI02G13620, ORUFI02G13700, ORUFI02G13710, ORUFI02G13780, ORUFI02G13850, ORUFI02G14180, ORUFI02G14640, ORUFI02G14650,
ORUFI02G14890, ORUFI02G14900, ORUFI02G15090, ORUFI02G15280, ORUFI02G15390, ORUFI02G15440, ORUFI02G15670, ORUFI02G15700, ORUFI02G15740, ORUFI02G15830, ORUFI02G15860, ORUFI02G16330, ORUFI02G16510, ORUFI02G16520, ORUFI02G16720, ORUFI02G16800, ORUFI02G16840, ORUFI02G17080, ORUFI02G17090, ORUFI02G17110, ORUFI02G17210, ORUFI02G17300, ORUFI02G17310, ORUFI02G17510, ORUFI02G17560,
ORUFI02G17590, ORUFI02G17650, ORUFI02G17720, ORUFI02G17760, ORUFI02G17870, ORUFI02G17910, ORUFI02G18040, ORUFI02G18070, ORUFI02G18270, ORUFI02G18790, ORUFI02G19000, ORUFI02G19070, ORUFI02G19130, ORUFI02G19210, ORUFI02G19320, ORUFI02G19330, ORUFI02G19570, ORUFI02G19650, ORUFI02G20000, ORUFI02G20010, ORUFI02G20040, ORUFI02G20310, ORUFI02G20400, ORUFI02G20440, ORUFI02G20790,
ORUFI02G20910, ORUFI02G20940, ORUFI02G21230, ORUFI02G21460, ORUFI02G21540, ORUFI02G21570, ORUFI02G21590, ORUFI02G21690, ORUFI02G21750, ORUFI02G21820, ORUFI02G21890, ORUFI02G21900, ORUFI02G22020, ORUFI02G22030, ORUFI02G22510, ORUFI02G22610, ORUFI02G22690, ORUFI02G22700, ORUFI02G22910, ORUFI02G22920, ORUFI02G22990, ORUFI02G23550, ORUFI02G23820, ORUFI02G23990, ORUFI02G24070,
ORUFI02G24120, ORUFI02G24180, ORUFI02G24260, ORUFI02G24450, ORUFI02G24510, ORUFI02G24810, ORUFI02G25080, ORUFI02G25130, ORUFI02G25190, ORUFI02G25270, ORUFI02G25480, ORUFI02G25730, ORUFI02G25770, ORUFI02G25830, ORUFI02G25840, ORUFI02G25950, ORUFI02G26040, ORUFI02G26270, ORUFI02G26480, ORUFI02G26840, ORUFI02G27030, ORUFI02G27340, ORUFI02G27360, ORUFI02G27400, ORUFI02G27420,
ORUFI02G27440, ORUFI02G27520, ORUFI02G27590, ORUFI02G27670, ORUFI02G27890, ORUFI02G27930, ORUFI02G28350, ORUFI02G28520, ORUFI02G29130, ORUFI02G29200, ORUFI02G29220, ORUFI02G29250, ORUFI02G29260, ORUFI02G29360, ORUFI02G29540, ORUFI02G29830, ORUFI02G29930, ORUFI02G30050, ORUFI02G30250, ORUFI02G30360, ORUFI02G30380, ORUFI02G30540, ORUFI02G30550, ORUFI02G30640, ORUFI02G30750,
ORUFI02G30780, ORUFI02G30790, ORUFI02G30910, ORUFI02G30930, ORUFI02G31320, ORUFI02G31450, ORUFI02G31720, ORUFI02G32080, ORUFI02G32280, ORUFI02G32490, ORUFI02G32640, ORUFI02G32810, ORUFI02G32880, ORUFI02G33180, ORUFI02G33310, ORUFI02G33520, ORUFI02G33710, ORUFI02G33780, ORUFI02G33970, ORUFI02G33990, ORUFI02G34070, ORUFI02G34160, ORUFI02G34250, ORUFI02G34260, ORUFI02G34380,
ORUFI02G34570, ORUFI02G34610, ORUFI02G34930, ORUFI02G34940, ORUFI02G35010, ORUFI02G35030, ORUFI02G35350, ORUFI02G35450, ORUFI02G35550, ORUFI02G35650, ORUFI02G35680, ORUFI02G35760, ORUFI02G35790, ORUFI02G35800, ORUFI02G36130, ORUFI02G36320, ORUFI02G36400, ORUFI02G36450, ORUFI02G36680, ORUFI02G36750, ORUFI02G36820, ORUFI02G36970, ORUFI02G37050, ORUFI02G37080, ORUFI02G37210,
ORUFI02G37460, ORUFI02G37500, ORUFI02G37520, ORUFI02G37750, ORUFI02G37830, ORUFI02G37870, ORUFI02G37890, ORUFI02G38130, ORUFI02G38250, ORUFI02G38270, ORUFI02G38580, ORUFI02G38850, ORUFI02G38860, ORUFI02G38930, ORUFI02G38980, ORUFI02G39180, ORUFI02G39220, ORUFI02G39240, ORUFI02G39750, ORUFI02G39810, ORUFI02G39840, ORUFI02G39950, ORUFI03G00150, ORUFI03G00290, ORUFI03G00350,
ORUFI03G00420, ORUFI03G00470, ORUFI03G00510, ORUFI03G00620, ORUFI03G00630, ORUFI03G00650, ORUFI03G00750, ORUFI03G00840, ORUFI03G00850, ORUFI03G00860, ORUFI03G01000, ORUFI03G01270, ORUFI03G01380, ORUFI03G01540, ORUFI03G01600, ORUFI03G01650, ORUFI03G01880, ORUFI03G01960, ORUFI03G02010, ORUFI03G02130, ORUFI03G02140, ORUFI03G02400, ORUFI03G02550, ORUFI03G02580, ORUFI03G02640,
ORUFI03G02650, ORUFI03G02720, ORUFI03G02770, ORUFI03G03190, ORUFI03G03290, ORUFI03G03600, ORUFI03G03720, ORUFI03G03730, ORUFI03G03770, ORUFI03G03930, ORUFI03G04020, ORUFI03G04130, ORUFI03G04280, ORUFI03G04630, ORUFI03G04670, ORUFI03G04680, ORUFI03G04800, ORUFI03G04990, ORUFI03G05000, ORUFI03G05120, ORUFI03G05300, ORUFI03G05310, ORUFI03G05390, ORUFI03G05450, ORUFI03G05690,
ORUFI03G05700, ORUFI03G05920, ORUFI03G06000, ORUFI03G06100, ORUFI03G06190, ORUFI03G06240, ORUFI03G06250, ORUFI03G06270, ORUFI03G06280, ORUFI03G06290, ORUFI03G06300, ORUFI03G06360, ORUFI03G06480, ORUFI03G06500, ORUFI03G06610, ORUFI03G06650, ORUFI03G06660, ORUFI03G06760, ORUFI03G07080, ORUFI03G07110, ORUFI03G07120, ORUFI03G07270, ORUFI03G07920, ORUFI03G08150, ORUFI03G08180,
ORUFI03G08210, ORUFI03G08240, ORUFI03G08290, ORUFI03G08680, ORUFI03G08910, ORUFI03G09120, ORUFI03G09170, ORUFI03G09180, ORUFI03G09220, ORUFI03G09320, ORUFI03G09330, ORUFI03G09390, ORUFI03G09490, ORUFI03G09890, ORUFI03G10300, ORUFI03G10510, ORUFI03G10650, ORUFI03G10690, ORUFI03G10920, ORUFI03G11000, ORUFI03G11010, ORUFI03G11050, ORUFI03G11140, ORUFI03G11320, ORUFI03G11330,
ORUFI03G11360, ORUFI03G11390, ORUFI03G11400, ORUFI03G11560, ORUFI03G11960, ORUFI03G11970, ORUFI03G12300, ORUFI03G12890, ORUFI03G12920, ORUFI03G12990, ORUFI03G13200, ORUFI03G13290, ORUFI03G13350, ORUFI03G13420, ORUFI03G13430, ORUFI03G13670, ORUFI03G13920, ORUFI03G13940, ORUFI03G14160, ORUFI03G14250, ORUFI03G14300, ORUFI03G14320, ORUFI03G14340, ORUFI03G14470, ORUFI03G14710,
ORUFI03G14720, ORUFI03G14770, ORUFI03G14890, ORUFI03G14980, ORUFI03G15010, ORUFI03G15040, ORUFI03G15140, ORUFI03G15240, ORUFI03G15310, ORUFI03G15410, ORUFI03G15440, ORUFI03G15460, ORUFI03G15470, ORUFI03G15590, ORUFI03G15650, ORUFI03G15690, ORUFI03G15760, ORUFI03G15800, ORUFI03G15830, ORUFI03G15920, ORUFI03G16170, ORUFI03G16800, ORUFI03G16810, ORUFI03G16870, ORUFI03G16910,
ORUFI03G16970, ORUFI03G17010, ORUFI03G17050, ORUFI03G17200, ORUFI03G17270, ORUFI03G17340, ORUFI03G17350, ORUFI03G17360, ORUFI03G17390, ORUFI03G17520, ORUFI03G17570, ORUFI03G17580, ORUFI03G17670, ORUFI03G17760, ORUFI03G18030, ORUFI03G18160, ORUFI03G18170, ORUFI03G18400, ORUFI03G18410, ORUFI03G18560, ORUFI03G18670, ORUFI03G19030, ORUFI03G19340, ORUFI03G19440, ORUFI03G19640,
ORUFI03G19690, ORUFI03G19740, ORUFI03G20040, ORUFI03G20460, ORUFI03G20690, ORUFI03G20820, ORUFI03G21060, ORUFI03G21140, ORUFI03G21170, ORUFI03G21220, ORUFI03G21280, ORUFI03G21350, ORUFI03G21400, ORUFI03G21480, ORUFI03G21520, ORUFI03G21630, ORUFI03G21680, ORUFI03G21730, ORUFI03G21760, ORUFI03G21880, ORUFI03G21980, ORUFI03G22020, ORUFI03G22080, ORUFI03G22140, ORUFI03G22250,
ORUFI03G22260, ORUFI03G22360, ORUFI03G22400, ORUFI03G22410, ORUFI03G22450, ORUFI03G22640, ORUFI03G22650, ORUFI03G22700, ORUFI03G22710, ORUFI03G22910, ORUFI03G22940, ORUFI03G23100, ORUFI03G23460, ORUFI03G23470, ORUFI03G23480, ORUFI03G23590, ORUFI03G23760, ORUFI03G23770, ORUFI03G23840, ORUFI03G24060, ORUFI03G24090, ORUFI03G24350, ORUFI03G24370, ORUFI03G24380, ORUFI03G24570,
ORUFI03G24600, ORUFI03G24660, ORUFI03G24750, ORUFI03G24870, ORUFI03G24890, ORUFI03G25100, ORUFI03G25130, ORUFI03G25270, ORUFI03G25280, ORUFI03G25320, ORUFI03G25460, ORUFI03G25470, ORUFI03G25650, ORUFI03G25660, ORUFI03G25770, ORUFI03G25810, ORUFI03G25890, ORUFI03G26010, ORUFI03G26030, ORUFI03G26350, ORUFI03G26710, ORUFI03G27030, ORUFI03G27160, ORUFI03G27300, ORUFI03G27460,
ORUFI03G27790, ORUFI03G27840, ORUFI03G27850, ORUFI03G27940, ORUFI03G28060, ORUFI03G28200, ORUFI03G28220, ORUFI03G28330, ORUFI03G28450, ORUFI03G28600, ORUFI03G28800, ORUFI03G28890, ORUFI03G29250, ORUFI03G29450, ORUFI03G29500, ORUFI03G29520, ORUFI03G29860, ORUFI03G29990, ORUFI03G30000, ORUFI03G30050, ORUFI03G30140, ORUFI03G30150, ORUFI03G30240, ORUFI03G30330, ORUFI03G30380,
ORUFI03G30670, ORUFI03G30930, ORUFI03G31110, ORUFI03G31190, ORUFI03G31380, ORUFI03G31400, ORUFI03G31430, ORUFI03G31510, ORUFI03G31660, ORUFI03G32010, ORUFI03G32360, ORUFI03G32430, ORUFI03G32440, ORUFI03G32610, ORUFI03G32650, ORUFI03G32840, ORUFI03G32960, ORUFI03G33020, ORUFI03G33100, ORUFI03G33210, ORUFI03G33220, ORUFI03G33270, ORUFI03G33290, ORUFI03G33320, ORUFI03G33350,
ORUFI03G33370, ORUFI03G33470, ORUFI03G33860, ORUFI03G33970, ORUFI03G34130, ORUFI03G34310, ORUFI03G34410, ORUFI03G34620, ORUFI03G34630, ORUFI03G34820, ORUFI03G34830, ORUFI03G34880, ORUFI03G34930, ORUFI03G34950, ORUFI03G35060, ORUFI03G35200, ORUFI03G35320, ORUFI03G35420, ORUFI03G35440, ORUFI03G35490, ORUFI03G35510, ORUFI03G35630, ORUFI03G35850, ORUFI03G35860, ORUFI03G36140,
ORUFI03G36150, ORUFI03G36160, ORUFI03G36260, ORUFI03G36280, ORUFI03G36310, ORUFI03G36800, ORUFI03G37010, ORUFI03G37020, ORUFI03G37220, ORUFI03G37230, ORUFI03G37290, ORUFI03G37530, ORUFI03G37690, ORUFI03G37700, ORUFI03G37740, ORUFI03G37780, ORUFI03G37980, ORUFI03G38320, ORUFI03G38390, ORUFI03G38550, ORUFI03G38570, ORUFI03G38580, ORUFI03G38800, ORUFI03G38940, ORUFI03G38950,
ORUFI03G38960, ORUFI03G39030, ORUFI03G39240, ORUFI03G39330, ORUFI03G39370, ORUFI03G39610, ORUFI03G39740, ORUFI03G39940, ORUFI03G40070, ORUFI03G40090, ORUFI03G40130, ORUFI03G40140, ORUFI03G40250, ORUFI03G40320, ORUFI03G40470, ORUFI03G40590, ORUFI03G40610, ORUFI03G40650, ORUFI03G40780, ORUFI03G40850, ORUFI03G40890, ORUFI03G40950, ORUFI03G41150, ORUFI03G41160, ORUFI03G41180,
ORUFI03G41210, ORUFI03G41270, ORUFI03G41550, ORUFI03G41570, ORUFI03G41660, ORUFI03G41670, ORUFI03G41760, ORUFI03G41770, ORUFI03G41910, ORUFI03G42040, ORUFI03G42350, ORUFI03G42430, ORUFI03G42610, ORUFI03G42680, ORUFI03G42830, ORUFI03G42850, ORUFI03G42860, ORUFI03G43150, ORUFI04G00030, ORUFI04G00050, ORUFI04G00290, ORUFI04G00360, ORUFI04G00520, ORUFI04G00570, ORUFI04G00590,
ORUFI04G00930, ORUFI04G01100, ORUFI04G01150, ORUFI04G01220, ORUFI04G01320, ORUFI04G01440, ORUFI04G01490, ORUFI04G01510, ORUFI04G01670, ORUFI04G01730, ORUFI04G01750, ORUFI04G01850, ORUFI04G01880, ORUFI04G01970, ORUFI04G02030, ORUFI04G02040, ORUFI04G02150, ORUFI04G02400, ORUFI04G02480, ORUFI04G02670, ORUFI04G02690, ORUFI04G02730, ORUFI04G02790, ORUFI04G02870, ORUFI04G02880,
ORUFI04G03120, ORUFI04G03140, ORUFI04G03260, ORUFI04G03320, ORUFI04G03470, ORUFI04G03630, ORUFI04G03860, ORUFI04G03910, ORUFI04G03920, ORUFI04G03930, ORUFI04G04020, ORUFI04G04150, ORUFI04G04310, ORUFI04G04370, ORUFI04G04870, ORUFI04G04940, ORUFI04G05340, ORUFI04G05350, ORUFI04G05380, ORUFI04G05450, ORUFI04G05680, ORUFI04G05800, ORUFI04G05940, ORUFI04G05960, ORUFI04G05970,
ORUFI04G06060, ORUFI04G06230, ORUFI04G06280, ORUFI04G06300, ORUFI04G06340, ORUFI04G06350, ORUFI04G06470, ORUFI04G06480, ORUFI04G06540, ORUFI04G06640, ORUFI04G06880, ORUFI04G07000, ORUFI04G07210, ORUFI04G07370, ORUFI04G07400, ORUFI04G07450, ORUFI04G07580, ORUFI04G07620, ORUFI04G07710, ORUFI04G07730, ORUFI04G07820, ORUFI04G07860, ORUFI04G07950, ORUFI04G08100, ORUFI04G08120,
ORUFI04G08160, ORUFI04G08180, ORUFI04G08320, ORUFI04G08520, ORUFI04G08680, ORUFI04G09400, ORUFI04G09440, ORUFI04G09500, ORUFI04G09540, ORUFI04G09570, ORUFI04G09730, ORUFI04G09870, ORUFI04G09990, ORUFI04G10140, ORUFI04G10270, ORUFI04G10570, ORUFI04G10690, ORUFI04G11110, ORUFI04G11190, ORUFI04G11270, ORUFI04G11310, ORUFI04G11430, ORUFI04G11600, ORUFI04G11620, ORUFI04G11640,
ORUFI04G11680, ORUFI04G11800, ORUFI04G11830, ORUFI04G11980, ORUFI04G12020, ORUFI04G12130, ORUFI04G12190, ORUFI04G12210, ORUFI04G12340, ORUFI04G12470, ORUFI04G12620, ORUFI04G12740, ORUFI04G12840, ORUFI04G12850, ORUFI04G12960, ORUFI04G12970, ORUFI04G12980, ORUFI04G13030, ORUFI04G13040, ORUFI04G13070, ORUFI04G13130, ORUFI04G13140, ORUFI04G13180, ORUFI04G13200, ORUFI04G13310,
ORUFI04G13380, ORUFI04G13760, ORUFI04G13890, ORUFI04G13950, ORUFI04G14070, ORUFI04G14130, ORUFI04G14250, ORUFI04G14540, ORUFI04G14930, ORUFI04G15340, ORUFI04G15420, ORUFI04G15600, ORUFI04G15730, ORUFI04G16060, ORUFI04G16150, ORUFI04G16170, ORUFI04G16270, ORUFI04G16310, ORUFI04G16440, ORUFI04G16480, ORUFI04G16770, ORUFI04G16910, ORUFI04G17040, ORUFI04G17210, ORUFI04G17380,
ORUFI04G17440, ORUFI04G17620, ORUFI04G17660, ORUFI04G17670, ORUFI04G17910, ORUFI04G17920, ORUFI04G18010, ORUFI04G18220, ORUFI04G18290, ORUFI04G18620, ORUFI04G18700, ORUFI04G18790, ORUFI04G18850, ORUFI04G18860, ORUFI04G19140, ORUFI04G19150, ORUFI04G19510, ORUFI04G19580, ORUFI04G19740, ORUFI04G19770, ORUFI04G19810, ORUFI04G19830, ORUFI04G20020, ORUFI04G20230, ORUFI04G20400,
ORUFI04G20660, ORUFI04G20670, ORUFI04G20740, ORUFI04G20980, ORUFI04G21280, ORUFI04G21290, ORUFI04G21360, ORUFI04G21370, ORUFI04G21660, ORUFI04G21830, ORUFI04G22130, ORUFI04G22280, ORUFI04G22360, ORUFI04G22370, ORUFI04G22700, ORUFI04G22820, ORUFI04G22950, ORUFI04G22960, ORUFI04G23020, ORUFI04G23300, ORUFI04G23310, ORUFI04G23350, ORUFI04G23600, ORUFI04G23810, ORUFI04G23990,
ORUFI04G24010, ORUFI04G24130, ORUFI04G24160, ORUFI04G24170, ORUFI04G24410, ORUFI04G24490, ORUFI04G24500, ORUFI04G24790, ORUFI04G24800, ORUFI04G24830, ORUFI04G24890, ORUFI04G25030, ORUFI04G25070, ORUFI04G25270, ORUFI04G25300, ORUFI04G25430, ORUFI04G25510, ORUFI04G25560, ORUFI04G26060, ORUFI04G26080, ORUFI04G26100, ORUFI04G26150, ORUFI04G26250, ORUFI04G26260, ORUFI04G26360,
ORUFI04G26370, ORUFI04G26440, ORUFI04G26480, ORUFI04G26820, ORUFI04G26850, ORUFI04G27030, ORUFI04G27290, ORUFI04G27310, ORUFI04G27580, ORUFI04G27730, ORUFI04G27960, ORUFI04G28070, ORUFI04G28230, ORUFI04G28420, ORUFI04G28510, ORUFI04G28600, ORUFI04G28670, ORUFI04G28700, ORUFI04G28810, ORUFI04G28830, ORUFI04G28900, ORUFI04G28910, ORUFI04G28980, ORUFI04G29380, ORUFI04G29610,
ORUFI04G29670, ORUFI04G29960, ORUFI04G29990, ORUFI04G30070, ORUFI04G30110, ORUFI04G30120, ORUFI04G30990, ORUFI04G31170, ORUFI04G31280, ORUFI04G31290, ORUFI04G31350, ORUFI04G31380, ORUFI04G31420, ORUFI04G31490, ORUFI04G31510, ORUFI04G31550, ORUFI04G31560, ORUFI04G31960, ORUFI04G32090, ORUFI04G32250, ORUFI05G00010, ORUFI05G00160, ORUFI05G00190, ORUFI05G00630, ORUFI05G00640,
ORUFI05G00710, ORUFI05G00750, ORUFI05G00800, ORUFI05G00900, ORUFI05G00980, ORUFI05G01030, ORUFI05G01100, ORUFI05G01120, ORUFI05G01180, ORUFI05G01250, ORUFI05G01310, ORUFI05G01350, ORUFI05G01400, ORUFI05G01540, ORUFI05G01650, ORUFI05G01910, ORUFI05G02090, ORUFI05G02110, ORUFI05G02140, ORUFI05G02180, ORUFI05G02480, ORUFI05G02500, ORUFI05G02610, ORUFI05G02650, ORUFI05G02690,
ORUFI05G02760, ORUFI05G02840, ORUFI05G03420, ORUFI05G03630, ORUFI05G03690, ORUFI05G03740, ORUFI05G03770, ORUFI05G03940, ORUFI05G04190, ORUFI05G04270, ORUFI05G04460, ORUFI05G04620, ORUFI05G04630, ORUFI05G04650, ORUFI05G04680, ORUFI05G04730, ORUFI05G04760, ORUFI05G04980, ORUFI05G05360, ORUFI05G05390, ORUFI05G05410, ORUFI05G05480, ORUFI05G05540, ORUFI05G05630, ORUFI05G05860,
ORUFI05G05870, ORUFI05G05930, ORUFI05G05960, ORUFI05G05970, ORUFI05G05980, ORUFI05G06070, ORUFI05G06100, ORUFI05G06130, ORUFI05G06180, ORUFI05G06380, ORUFI05G06420, ORUFI05G06440, ORUFI05G06590, ORUFI05G06700, ORUFI05G06750, ORUFI05G06780, ORUFI05G06810, ORUFI05G06880, ORUFI05G06900, ORUFI05G06990, ORUFI05G07040, ORUFI05G07140, ORUFI05G07160, ORUFI05G07180, ORUFI05G07290,
ORUFI05G07320, ORUFI05G07390, ORUFI05G07580, ORUFI05G07610, ORUFI05G07730, ORUFI05G07740, ORUFI05G07870, ORUFI05G07950, ORUFI05G08010, ORUFI05G08100, ORUFI05G08180, ORUFI05G08200, ORUFI05G08220, ORUFI05G08240, ORUFI05G08540, ORUFI05G08640, ORUFI05G08710, ORUFI05G08880, ORUFI05G08980, ORUFI05G09210, ORUFI05G09300, ORUFI05G09420, ORUFI05G09620, ORUFI05G09640, ORUFI05G09770,
ORUFI05G09880, ORUFI05G10020, ORUFI05G10110, ORUFI05G10350, ORUFI05G10420, ORUFI05G10460, ORUFI05G10590, ORUFI05G10770, ORUFI05G10950, ORUFI05G11060, ORUFI05G11150, ORUFI05G11470, ORUFI05G11490, ORUFI05G11520, ORUFI05G11560, ORUFI05G11580, ORUFI05G11600, ORUFI05G11610, ORUFI05G11790, ORUFI05G11880, ORUFI05G12430, ORUFI05G12560, ORUFI05G12630, ORUFI05G12660, ORUFI05G12720,
ORUFI05G12760, ORUFI05G12840, ORUFI05G13080, ORUFI05G13190, ORUFI05G13390, ORUFI05G13410, ORUFI05G13590, ORUFI05G13620, ORUFI05G13720, ORUFI05G13820, ORUFI05G13910, ORUFI05G13920, ORUFI05G13990, ORUFI05G14020, ORUFI05G14060, ORUFI05G14190, ORUFI05G14220, ORUFI05G14280, ORUFI05G14350, ORUFI05G14480, ORUFI05G14500, ORUFI05G14670, ORUFI05G14830, ORUFI05G14900, ORUFI05G15020,
ORUFI05G15290, ORUFI05G15340, ORUFI05G15410, ORUFI05G15530, ORUFI05G15620, ORUFI05G15700, ORUFI05G15970, ORUFI05G16010, ORUFI05G16140, ORUFI05G16160, ORUFI05G16180, ORUFI05G16310, ORUFI05G16440, ORUFI05G16450, ORUFI05G16510, ORUFI05G16530, ORUFI05G16570, ORUFI05G16580, ORUFI05G16670, ORUFI05G16930, ORUFI05G16960, ORUFI05G17020, ORUFI05G17180, ORUFI05G17200, ORUFI05G17240

Regulon: ORUFI06G08380 targets
